Tetrahydrofolate interconversion in Jiella pacifica

Class: One-carbon metabolism. Proteins placed by automatic annotation (unreviewed entries).

Member: glycine hydroxymethyltransferase (EC 2.1.2.1); D-alanine 2-hydroxymethyltransferase (EC 2.1.2.7). Genes: glyA (GTK09_00970, A0A6N9SV99)
  (6R)-5,10-methylene-5,6,7,8-tetrahydrofolate + glycine + H2O = (6S)-5,6,7,8-tetrahydrofolate + L-serine [RHEA:15481]
  (6R)-5,10-methylene-5,6,7,8-tetrahydrofolate + D-alanine + H2O = 2-methylserine + (6S)-5,6,7,8-tetrahydrofolate [RHEA:10064]
Member: methylenetetrahydrofolate reductase (NADH) (EC 1.5.1.54); methylenetetrahydrofolate reductase [NAD(P)H] (EC 1.5.1.20). Genes: metF (GTK09_12110, A0A6N9T1W3)
  (6S)-5-methyl-5,6,7,8-tetrahydrofolate + NAD(+) = (6R)-5,10-methylene-5,6,7,8-tetrahydrofolate + NADH + H(+) [RHEA:19821]
Member: formate--tetrahydrofolate ligase (EC 6.3.4.3). Genes: fhs (GTK09_12160, A0A6N9T1X5)
  (6S)-5,6,7,8-tetrahydrofolate + formate + ATP = (6R)-10-formyltetrahydrofolate + ADP + phosphate [RHEA:20221]
Member: methylenetetrahydrofolate dehydrogenase (NADP(+)) (EC 1.5.1.5); methenyltetrahydrofolate cyclohydrolase (EC 3.5.4.9). Genes: folD (GTK09_22575, A0A6N9TEC7)
  (6R)-5,10-methylene-5,6,7,8-tetrahydrofolate + NADP(+) = (6R)-5,10-methenyltetrahydrofolate + NADPH [RHEA:22812]
  (6R)-5,10-methenyltetrahydrofolate + H2O = (6R)-10-formyltetrahydrofolate + H(+) [RHEA:23700]
